Pathway: Benzoate degradation - Candidatus Uabimicrobium amorphum
KEGG pathway uam00362
Organism: Candidatus Uabimicrobium amorphum (Prokaryotes > Bacteria > Planctomycetota > Uabimicrobium)
Projected from a reference pathway through KEGG orthologs, so not all of it need apply to this organism.
Class: Metabolism > Xenobiotics biodegradation and metabolism

## Reactions
* 2-Hydroxymuconate semialdehyde => 2-Hydroxymuconate. 2-Hydroxymuconate semialdehyde + NAD+ + H2O <=> 2-Hydroxymuconate + NADH + H+ (R02762, EC 1.2.1.85). Catalysed by aminomuconate-semialdehyde/2-hydroxymuconate-6-semialdehyde dehydrogenase: UABAM_05929.
* 3-Oxoadipyl-CoA => Succinyl-CoA + Acetyl-CoA. Succinyl-CoA + Acetyl-CoA <=> CoA + 3-Oxoadipyl-CoA (R00829, EC 2.3.1.16, 2.3.1.174). Catalysed by acetyl-CoA acyltransferase: UABAM_00269, UABAM_00046; 3-oxoadipyl-CoA thiolase: UABAM_02122.
* 3,4-Dihydroxybenzoate => 3-Carboxy-cis,cis-muconate. 3,4-Dihydroxybenzoate + Oxygen <=> 3-Carboxy-cis,cis-muconate (R01631, EC 1.13.11.3). Catalysed by protocatechuate 3,4-dioxygenase, beta subunit: UABAM_05338.
* 4-Hydroxybenzoyl-CoA => Benzoyl-CoA. 4-Hydroxybenzoyl-CoA + Reduced ferredoxin <=> Benzoyl-CoA + Oxidized ferredoxin + H2O (R05316, EC 1.1.7.1). Catalysed by 4-hydroxybenzoyl-CoA reductase subunit gamma: UABAM_02437.
* 3-Hydroxypimeloyl-CoA => 3-Oxopimeloyl-CoA. 3-Hydroxypimeloyl-CoA + NAD+ <=> 3-Oxopimeloyl-CoA + NADH + H+ (R05305, EC 1.1.1.35). Catalysed by 3-hydroxyacyl-CoA dehydrogenase / enoyl-CoA hydratase / 3-hydroxybutyryl-CoA epimerase: UABAM_00045; 3-hydroxyacyl-CoA dehydrogenase: UABAM_00270.
* 3-Oxopimeloyl-CoA => Glutaryl-CoA. 3-Oxopimeloyl-CoA + CoA <=> Glutaryl-CoA + Acetyl-CoA (R05586, EC 2.3.1.16). Catalysed by acetyl-CoA acyltransferase: UABAM_00269, UABAM_00046.
* Glutaryl-CoA => Crotonoyl-CoA. Glutaryl-CoA + Electron-transferring flavoprotein <=> Crotonoyl-CoA + Reduced electron-transferring flavoprotein + CO2 (R02488, EC 1.3.8.6). Catalysed by glutaryl-CoA dehydrogenase: UABAM_04497.
* Crotonoyl-CoA => (S)-3-Hydroxybutanoyl-CoA. (S)-3-Hydroxybutanoyl-CoA <=> Crotonoyl-CoA + H2O (R03026, EC 4.2.1.17). Catalysed by 3-hydroxyacyl-CoA dehydrogenase / enoyl-CoA hydratase / 3-hydroxybutyryl-CoA epimerase: UABAM_00045.
* (S)-3-Hydroxybutanoyl-CoA => Acetoacetyl-CoA. (S)-3-Hydroxybutanoyl-CoA + NADP+ <=> Acetoacetyl-CoA + NADPH + H+ (R01976, EC 1.1.1.157). Catalysed by 3-hydroxybutyryl-CoA dehydrogenase: UABAM_01378, UABAM_01902.
* Acetoacetyl-CoA => Acetyl-CoA. 2 Acetyl-CoA <=> CoA + Acetoacetyl-CoA (R00238, EC 2.3.1.16, 2.3.1.9). Catalysed by acetyl-CoA C-acetyltransferase: UABAM_06123, UABAM_01901, UABAM_04468; acetyl-CoA acyltransferase: UABAM_00269, UABAM_00046.
